Organism: Mucinivorans hirudinis, genome GCA_000723505.1 (Bacteroidota); 14 of 20 orthologous groups of one pathway present.

- PurF, Glutamine phosphoribosylpyrophosphate amidotransferase (COG0034; EC 2.4.2.14): BN938_3000 (CDN33062.1, 474 aa)
- PurD, Phosphoribosylamine-glycine ligase (COG0151; EC 6.3.4.13): BN938_1587 (CDN31674.1, 434 aa)
- PurN, Folate-dependent phosphoribosylglycinamide formyltransferase (COG0299; EC 2.1.2.2): BN938_2040 (CDN32113.1, 188 aa)
- PurL1, Phosphoribosylformylglycinamidine (FGAM) synthase, synthetase domain (COG0046; EC 6.3.5.3): BN938_1637 (CDN31717.1, 1229 aa)
- PurL2, Phosphoribosylformylglycinamidine (FGAM) synthase, glutamine amidotransferase domain (COG0047; EC 6.3.5.3): BN938_1637 (CDN31717.1, 1229 aa)
- PurM, Phosphoribosylaminoimidazole (AIR) synthetase (COG0150; EC 6.3.3.1): BN938_1409 (CDN31496.1, 393 aa)
- PurE, Phosphoribosylcarboxyaminoimidazole (NCAIR) mutase (COG0041; EC 5.4.99.18): BN938_2273 (CDN32345.1, 197 aa)
- PurC, Phosphoribosylaminoimidazole-succinocarboxamide (SAICAR) synthase (COG0152; EC 6.3.2.6): BN938_1047 (CDN31144.1, 316 aa)
- PurB, Adenylosuccinate lyase (COG0015; EC 4.3.2.2): BN938_0179 (CDN30285.1, 451 aa)
- PurH, Phosphoribosylaminoimidazolecarboxamide formyltransferase (AICAR transformylase) (COG0138; EC 2.1.2.3): BN938_2018 (CDN32091.1, 507 aa)
- PurA, Adenylosuccinate synthase (COG0104; EC 6.3.4.4): BN938_3016 (CDN33078.1, 421 aa)
- GuaB, IMP dehydrogenase/GMP reductase (COG0516; EC 1.1.1.205): BN938_1607 (CDN31694.1, 490 aa)
- GuaA1, GMP synthase, glutamine amidotransferase domain (COG0518; EC 6.3.5.2): BN938_2033 (CDN32106.1, 509 aa)
- GuaA2, GMP synthase, PP-ATPase domain/subunit (COG0519; EC 6.3.5.2): BN938_2033 (CDN32106.1, 509 aa)
Not found in this genome: PurT (COG0027), PurU (COG0788), PurS (COG1828), PurK (COG0026), PurP (COG1759), PurO (COG3363)

Pathway or system: Purine biosynthesis.
